Biotin biosynthesis in Anaerobacillus alkalidiazotrophicus

Class: Cofactor biosynthesis. Proteins placed by automatic annotation (unreviewed entries).

Sub-pathway: 7,8-diaminononanoate from 8-amino-7-oxononanoate (SAM route)
Step 1 of 1: adenosylmethionine--8-amino-7-oxononanoate transaminase (EC 2.6.1.62). Genes: bioA (BKP45_20475, A0A1S2M2U7)
  (8S)-8-amino-7-oxononanoate + S-adenosyl-L-methionine = S-adenosyl-4-methylsulfanyl-2-oxobutanoate + (7R,8S)-7,8-diammoniononanoate [RHEA:16861]

Sub-pathway: biotin from 7,8-diaminononanoate
Step 1 of 2: dethiobiotin synthase (EC 6.3.3.3). Genes: bioD (BKP45_20480, A0A1S2M048)
  (7R,8S)-7,8-diammoniononanoate + CO2 + ATP = (4R,5S)-dethiobiotin + ADP + phosphate + 3 H(+) [RHEA:15805]
  (7R,8S)-8-amino-7-(carboxyamino)nonanoate + ATP = (4R,5S)-dethiobiotin + ADP + phosphate + H(+) [RHEA:63684]
Step 2 of 2: biotin synthase (EC 2.8.1.6). Genes: bioB (BKP45_20485, A0A1S2M2P9)
  (4R,5S)-dethiobiotin + (sulfur carrier)-SH + 2 reduced [2Fe-2S]-[ferredoxin] + 2 S-adenosyl-L-methionine = (sulfur carrier)-H + biotin + 2 5'-deoxyadenosine + 2 L-methionine + 2 oxidized [2Fe-2S]-[ferredoxin] [RHEA:22060]

Not placed at a step:
Member: malonyl-[acyl-carrier protein] O-methyltransferase (EC 2.1.1.197). Genes: bioC (BKP45_20500, A0A1S2LZS1)
  malonyl-[ACP] + S-adenosyl-L-methionine = malonyl-[ACP] methyl ester + S-adenosyl-L-homocysteine [RHEA:17105]
Member: 8-amino-7-oxononanoate synthase (EC 2.3.1.47). Genes: BKP45_20490 (A0A1S2LZW4)
  6-carboxyhexanoyl-[ACP] + L-alanine + H(+) = (8S)-8-amino-7-oxononanoate + holo-[ACP] + CO2 [RHEA:42288]
